MapMan bin: Cell cycle organisation > cell cycle control > cyclin-dependent regulation > cyclin activities > cyclin (CYCL)
Species: Magnolia biondii
Database: MapMan bin assignment (PLAZA 5.0)
Identifier: 13.1.1.1.8
Parent bin: Cell cycle organisation > cell cycle control > cyclin-dependent regulation > cyclin activities

Genes assigned to this bin (1):
- MBI18_g38867_MAGBIO
